Organism: Haloterrigena turkmenica DSM 5511. Proteins placed by automatic annotation (unreviewed entries).

Member: fructose-bisphosphatase (EC 3.1.3.11). Genes: fbp (Htur_1165, D2RZD3)
  beta-D-fructose 1,6-bisphosphate + H2O = beta-D-fructose 6-phosphate + phosphate [RHEA:11064]
Member: pyruvate, water dikinase (EC 2.7.9.2). Genes: Htur_0801 (D2RX85), Htur_4402 (D2S1G6), Htur_4720 (D2S2A0)
  pyruvate + ATP + H2O = phosphoenolpyruvate + AMP + phosphate + 2 H(+) [RHEA:11364]
Member: glucose-6-phosphate isomerase (EC 5.3.1.9). Genes: pgi (Htur_0751, D2RX36)
  alpha-D-glucose 6-phosphate = beta-D-fructose 6-phosphate [RHEA:11816]
Member: triose-phosphate isomerase (EC 5.3.1.1). Genes: tpiA (Htur_1904, D2RSL3)
  D-glyceraldehyde 3-phosphate = dihydroxyacetone phosphate [RHEA:18585]
Member: phosphoenolpyruvate carboxykinase (ATP) (EC 4.1.1.49). Genes: Htur_1510 (D2RQR5), Htur_4871 (D2S2M8)
  oxaloacetate + ATP = phosphoenolpyruvate + ADP + CO2 [RHEA:18617]

Pathway: gluconeogenesis (carbohydrate biosynthesis) in Haloterrigena turkmenica DSM 5511.
